MapMan bin: Vesicle trafficking > post-Golgi trafficking > target membrane fusion > membrane fusion complexes > Qb-type SNARE components > NPSN-group component
Species: Daucus carota
Database: MapMan bin assignment (PLAZA 5.0)
Identifier: 22.3.5.1.2.4
Parent bin: Vesicle trafficking > post-Golgi trafficking > target membrane fusion > membrane fusion complexes > Qb-type SNARE components

Genes assigned to this bin (4):
- DCAR_026949
- DCAR_008314
- DCAR_004515
- DCAR_023401
